DUMP biosynthesis in Nesidiocoris tenuis

Class: Pyrimidine metabolism. Proteins placed by automatic annotation (unreviewed entries).

Sub-pathway: dUMP from dCTP (dUTP route)
Step 2 of 2: dUTP diphosphatase (EC 3.6.1.23). Genes: NTEN_LOCUS20644 (A0A6H5HLU1)
  dUTP + H2O = dUMP + diphosphate + H(+) [RHEA:10248]

Not placed at a step:
Other members. Genes: NTEN_LOCUS10072 (A0A6H5GNB9)
